One subsystem of EMBL GEMs Corynebacterium spheniscorum J11 PG 39, a genome-scale metabolic model of Corynebacterium spheniscorum J11 PG 39: 7 reactions and 6 genes.
The model file names no subsystems; reactions are grouped by the subsystem or pathway that their identifiers have in BiGG, VMH, KEGG or MetaCyc, so a group may be only a fragment of its pathway.

reaction | equation | compartment | EC | gene rule | PMID
4 hydroxyphenylacetate 3 monooxygenase nadh | H+ + NADH + O2 + 4-Hydroxyphenylacetate => H2O + NAD+ + 3-4-Dihydroxyphenylacetate | cytosol | 1.14.14.9 | WP_092285616.1 | -
3 4 dihydroxyphenylacetate 2 3 dioxygenase | O2 + 3-4-Dihydroxyphenylacetate => H+ + 2-Hydroxy-5-carboxymethylmuconate-Semialdehyde | cytosol | 1.13.11.15 | - | -
4 carboxy 2 hydroxymuconate 6 semialdehyde dehydrogenase | H2O + NAD+ + 2-Hydroxy-5-carboxymethylmuconate-Semialdehyde => 2 H+ + NADH + 5-Carboxymethyl-2-hydroxymuconate | cytosol | 1.2.1.60 | WP_092285704.1 or WP_092285791.1 | -
5 carboxymethyl 2 hydroxymuconate delta isomerase | 5-Carboxymethyl-2-hydroxymuconate => 5-Carboxy-2-oxohept-3-enedioate | cytosol | 5.3.3.10 | - | -
5 carboxy 2 oxohept 3 enedioate decarboxylation | H+ + 5-Carboxy-2-oxohept-3-enedioate => CO2 + 2-Hydroxyhepta-2-4-dienedioate | cytosol | - | WP_092285708.1 | -
2hh24dd hydratase | H2O + 2-Hydroxyhepta-2-4-dienedioate => 4-Hydroxy-2-ketopimelate | cytosol | - | WP_092285700.1 | -
4h2kpi Lyase | 4-Hydroxy-2-ketopimelate => Pyruvate + Succinic semialdehyde | cytosol | 4.1.2.52 | WP_092285697.1 | -

Subsystem: 4 hydroxyphenylacetate catabolism